Organism: Ananas comosus
Source: MapMan bin assignment (PLAZA 5.0)

Genes assigned to this bin (1):
- Aco006730

MapMan bin: Cell wall organisation > cutin and suberin > cuticular lipid formation > acyl-reduction pathway > wax ester synthase and diacylglycerol acyltransferase
Identifier: 21.9.1.6.2
Parent bin: Cell wall organisation > cutin and suberin > cuticular lipid formation > acyl-reduction pathway
